# Biosynthesis of siderophore group nonribosomal peptides - Brucella ceti TE28753-12
KEGG pathway bcee01053
Organism: Brucella ceti TE28753-12 (Prokaryotes > Bacteria > Alphaproteobacteria > Brucella)
Genes are placed on KEGG's reference pathway by orthology. The organism may not use every step.
Only part of this genome's gene assignments is listed here.
Class: Metabolism > Metabolism of terpenoids and polyketides

[Reactions]
Chorismate <=> Isochorismate (R01717, EC 5.4.4.2). Catalysed by isochorismate synthase: V568_200086.
Isochorismate => (2S,3S)-2,3-Dihydro-2,3-dihydroxybenzoate. Isochorismate + H2O <=> (2S,3S)-2,3-Dihydro-2,3-dihydroxybenzoate + Pyruvate (R03037, EC 3.3.2.1). Catalysed by bifunctional isochorismate lyase / aryl carrier protein: V568_200089.
(2S,3S)-2,3-Dihydro-2,3-dihydroxybenzoate => 2,3-Dihydroxybenzoate. (2S,3S)-2,3-Dihydro-2,3-dihydroxybenzoate + NAD+ <=> 2,3-Dihydroxybenzoate + NADH + H+ (R01505, EC 1.3.1.28). Catalysed by 2,3-dihydro-2,3-dihydroxybenzoate dehydrogenase: V568_200090.
2,3-Dihydroxybenzoate => Enterochelin. 6 ATP + 3 2,3-Dihydroxybenzoate + 3 L-Serine <=> Enterochelin + 6 AMP + 6 Diphosphate (R07644, EC 6.3.2.14). Catalysed by bifunctional isochorismate lyase / aryl carrier protein: V568_200089; enterobactin synthetase component D / holo-[acyl-carrier protein] synthase: entD (V568_200091); L-serine---[L-seryl-carrier protein] ligase: V568_200085.
